Carbohydrate metabolism > mannose metabolism
Physcomitrium patens, MapMan bin assignment (MapMan store resource 542)

Identifier: 3.6
Parent bin: Carbohydrate metabolism
Child terms with annotated genes: Carbohydrate metabolism > mannose metabolism > phosphomannose isomerase (PMI) (2); Carbohydrate metabolism > mannose metabolism > phosphomannomutase (1); Carbohydrate metabolism > mannose metabolism > aldose 6-phosphate reductase (1); Carbohydrate metabolism > mannose metabolism > phosphosugar phosphatase (2)

Carbohydrate metabolism > mannose metabolism > phosphomannose isomerase (PMI) (2):
- pp3c16_5490v3.1
- pp3c6_14770v3.1

Carbohydrate metabolism > mannose metabolism > phosphomannomutase (1):
- pp3c20_2120v3.1

Carbohydrate metabolism > mannose metabolism > aldose 6-phosphate reductase (1):
pp3c18_21650v3.1

Carbohydrate metabolism > mannose metabolism > phosphosugar phosphatase (2):
- pp3c4_20960v3.1
- pp3c18_6070v3.1
